Gluconeogenesis in Syntrophomonas zehnderi OL-4

Class: Carbohydrate biosynthesis. Proteins placed by automatic annotation (unreviewed entries).

Member: triose-phosphate isomerase (EC 5.3.1.1). Genes: tpiA (2435, A0A0E4GTW3)
  D-glyceraldehyde 3-phosphate = dihydroxyacetone phosphate [RHEA:18585]
